Organism: Homo sapiens
Evidence: text mining, prediction, high-throughput screens or automatic expansion of pathway diagrams; not curated as such by hand

Text-mined or predicted regulation:
TP53 (Cellular tumor antigen p53) regulates transcription of [this gene product] [ARACNe-GTEx, PAZAR, DoRothEA confidence D; PMID 21394211]
Transcription factors without a cited paper, each regulates transcription of [this gene product]: CEBPA, E2F1, E2F4, EGR1, ESR1, ETS1, FOS, FOXA1, FOXP1, HNF4A, PRDM14, SOX2, STAT1 [PAZAR, DoRothEA confidence D]; CTCF [ARACNe-GTEx, ENCODE-proximal, PAZAR, DoRothEA confidence D]

Target: COG2
Identifier: Q14746
Protein name: Conserved oligomeric Golgi complex subunit 2